Phosphatidylcholine biosynthesis in Circaetus pectoralis

Class: Phospholipid metabolism. Proteins placed by automatic annotation (unreviewed entries).

Sub-pathway: phosphatidylcholine from phosphocholine
Step 1 of 2: choline-phosphate cytidylyltransferase (EC 2.7.7.15). Genes: Pcyt1a (CIRPEC_R12605, A0A7L4A587), Pcyt1b (CIRPEC_R14775, A0A7L4A8L1)
  phosphocholine + CTP + H(+) = CDP-choline + diphosphate [RHEA:18997]

Not placed at a step:
Member. Genes: Pemt (CIRPEC_R14615, A0A7L4ADV6)
  1-hexadecanoyl-2-(4Z,7Z,10Z,13Z,16Z,19Z-docosahexaenoyl)-sn-glycero-3-phosphoethanolamine + S-adenosyl-L-methionine = 1-hexadecanoyl-2-(4Z,7Z,10Z,13Z,16Z,19Z-docosahexaenoyl)-sn-glycero-3-phospho-N-methylethanolamine + S-adenosyl-L-homocysteine + H(+) [RHEA:70763]
  1,2-di-(9Z,12Z-octadecadienoyl)-sn-glycero-3-phospho-N,N-dimethylethanolamine + S-adenosyl-L-methionine = 1,2-di-(9Z,12Z-octadecadienoyl)-sn-glycero-3-phosphocholine + S-adenosyl-L-homocysteine + H(+) [RHEA:70747]
  1-hexadecanoyl-2-(4Z,7Z,10Z,13Z,16Z,19Z-docosahexaenoyl)-sn-glycero-3-phospho-N-methylethanolamine + S-adenosyl-L-methionine = 1-hexadecanoyl-2-(4Z,7Z,10Z,13Z,16Z,19Z-docosahexaenoyl)-sn-glycero-3-phospho-N,N-dimethylethanolamine + S-adenosyl-L-homocysteine + H(+) [RHEA:70767]
  1,2-di-(9Z,12Z,15Z-octadecatrienoyl)-sn-glycero-3-phospho-N,N-dimethylethanolamine + S-adenosyl-L-methionine = 1,2-di-(9Z,12Z,15Z-octadecatrienoyl)-sn-glycero-3-phosphocholine + S-adenosyl-L-homocysteine + H(+) [RHEA:70759]
  1-hexadecanoyl-2-(4Z,7Z,10Z,13Z,16Z,19Z-docosahexaenoyl)-sn-glycero-3-phospho-N,N-dimethylethanolamine + S-adenosyl-L-methionine = 1-hexadecanoyl-2-(4Z,7Z,10Z,13Z,16Z,19Z-docosahexaenoyl)-sn-glycero-3-phosphocholine + S-adenosyl-L-homocysteine + H(+) [RHEA:70771]
  1,2-di-(9Z,12Z-octadecadienoyl)-sn-glycero-3-phosphoethanolamine + S-adenosyl-L-methionine = 1,2-di-(9Z,12Z-octadecadienoyl)-sn-glycero-3-phospho-N-methylethanolamine + S-adenosyl-L-homocysteine + H(+) [RHEA:70739]
  1,2-di-(9Z-octadecenoyl)-sn-glycero-3-phosphoethanolamine + S-adenosyl-L-methionine = 1,2-di-(9Z-octadecenoyl)-sn-glycero-3-phospho-N-methylethanolamine + S-adenosyl-L-homocysteine + H(+) [RHEA:70619]
  1,2-di-(9Z-octadecenoyl)-sn-glycero-3-phospho-N-methylethanolamine + S-adenosyl-L-methionine = 1,2-di-(9Z-octadecenoyl)-sn-glycero-3-phospho-N,N-dimethylethanolamine + S-adenosyl-L-homocysteine + H(+) [RHEA:46112]
  1,2-di-(9Z,12Z,15Z-octadecatrienoyl)-sn-glycero-3-phospho-N-methylethanolamine + S-adenosyl-L-methionine = 1,2-di-(9Z,12Z,15Z-octadecatrienoyl)-sn-glycero-3-phospho-N,N-dimethylethanolamine + S-adenosyl-L-homocysteine + H(+) [RHEA:70755]
  1,2-di-(9Z-octadecenoyl)-sn-glycero-3-phospho-N,N-dimethylethanolamine + S-adenosyl-L-methionine = 1,2-di-(9Z-octadecenoyl)-sn-glycero-3-phosphocholine + S-adenosyl-L-homocysteine + H(+) [RHEA:70623]
  1,2-di-(9Z,12Z-octadecadienoyl)-sn-glycero-3-phospho-N-methylethanolamine + S-adenosyl-L-methionine = 1,2-di-(9Z,12Z-octadecadienoyl)-sn-glycero-3-phospho-N,N-dimethylethanolamine + S-adenosyl-L-homocysteine + H(+) [RHEA:70743]
  1,2-di-(9Z,12Z,15Z-octadecatrienoyl)-sn-glycero-3-phosphoethanolamine + S-adenosyl-L-methionine = 1,2-di-(9Z,12Z,15Z-octadecatrienoyl)-sn-glycero-3-phospho-N-methylethanolamine + S-adenosyl-L-homocysteine + H(+) [RHEA:70751]
